Cysteine and methionine metabolism - Trichoplusia ni (cabbage looper)
KEGG pathway tnl00270
Organism: Trichoplusia ni (cabbage looper) (Eukaryotes > Animals > Insects > Lepidoptera)
Projected from a reference pathway through KEGG orthologs, so not all of it need apply to this organism.
Class: Metabolism > Amino acid metabolism

Cysteine and methionine are sulfur-containing amino acids. Cysteine is synthesized from serine through different pathways in different organism groups. In bacteria and plants, cysteine is converted from serine (via acetylserine) by transfer of hydrogen sulfide. In animals, methionine-derived homocysteine is used as sulfur source and its condensation product with serine (cystathionine) is converted to cysteine. Cysteine is metabolized to pyruvate in multiple routes. Methionine is an essential amino acid, which animals cannot synthesize. In bacteria and plants, methionine is synthesized from aspartate. S-Adenosylmethionine (SAM), synthesized from methionine and ATP, is a methyl group donor in many important transfer reactions including DNA methylation for regulation of gene expression. SAM may also be used to regenerate methionine in the methionine salvage pathway.

[Methionine degradation (module M00035, complete in this genome)]
Step 1: L-Methionine => S-Adenosyl-L-methionine. Orthophosphate + Diphosphate + S-Adenosyl-L-methionine <=> ATP + L-Methionine + H2O (R00177, EC 2.5.1.6). Catalysed by S-adenosylmethionine synthetase: Sam-S (113500928).
Step 2: S-Adenosyl-L-methionine => S-Adenosyl-L-homocysteine. S-Adenosyl-L-methionine + DNA cytosine <=> S-Adenosyl-L-homocysteine + 5-Methylcytosine in DNA (R04858, EC 2.1.1.37). Catalysed by DNA (cytosine-5)-methyltransferase 1: Dnmt1 (113498515), 113507949.
Step 3: S-Adenosyl-L-homocysteine => L-Homocysteine. S-Adenosyl-L-homocysteine + H2O <=> Adenosine + L-Homocysteine (R00192, EC 3.13.2.1). Catalysed by adenosylhomocysteinase: Ahcy (113493478), AhcyL1 (113499906).
Step 4: L-Serine + L-Homocysteine => L-Cystathionine. L-Serine + L-Homocysteine <=> L-Cystathionine + H2O (R01290, EC 4.2.1.22). Catalysed by cystathionine beta-synthase: 113504890, 113504891, 113504942, 113505017.

[Methionine salvage pathway (module M00034, partly present)]
Step 1: L-Methionine => S-Adenosyl-L-methionine. Reaction R00177 (Sam-S), as in step 1 of module M00035.
Step 2: S-Adenosyl-L-methionine => S-Adenosylmethioninamine. S-Adenosyl-L-methionine + H+ <=> S-Adenosylmethioninamine + CO2 (R00178, EC 4.1.1.50). Catalysed by S-adenosylmethionine decarboxylase: SamDC (113503990).
Step 3: S-Adenosylmethioninamine => 5'-Methylthioadenosine. S-Adenosylmethioninamine + Putrescine <=> 5'-Methylthioadenosine + Spermidine (R01920, EC 2.5.1.16). Catalysed by spermidine synthase: SpdS (113497424).
Step 4: 5'-Methylthioadenosine => 5-Methylthio-D-ribose. Reaction R01401. No gene is listed for this step.
Step 5: 5-Methylthio-D-ribose => S-Methyl-5-thio-D-ribose 1-phosphate. Reaction R04143. No gene is listed for this step.
- Alternative to steps 4-5: 5'-Methylthioadenosine => S-Methyl-5-thio-D-ribose 1-phosphate. 5'-Methylthioadenosine + Orthophosphate <=> Adenine + S-Methyl-5-thio-D-ribose 1-phosphate (R01402, EC 2.4.2.28). Catalysed by 5'-methylthioadenosine phosphorylase: Mtap (113499273).
Step 6: S-Methyl-5-thio-D-ribose 1-phosphate <=> S-Methyl-5-thio-D-ribulose 1-phosphate (R04420, EC 5.3.1.23). Catalysed by methylthioribose-1-phosphate isomerase: 113500626.
Step 7: S-Methyl-5-thio-D-ribulose 1-phosphate => 2,3-Diketo-5-methylthiopentyl-1-phosphate. S-Methyl-5-thio-D-ribulose 1-phosphate <=> 2,3-Diketo-5-methylthiopentyl-1-phosphate + H2O (R07392, EC 4.2.1.109). Catalysed by methylthioribulose-1-phosphate dehydratase: 113505814.
Step 8: 2,3-Diketo-5-methylthiopentyl-1-phosphate => 2-Hydroxy-3-keto-5-methylthiopentenyl-1-phosphate. Reaction R07393. No gene is listed for this step.
Step 9: 2-Hydroxy-3-keto-5-methylthiopentenyl-1-phosphate => 1,2-Dihydroxy-5-(methylthio)pent-1-en-3-one. Reaction R07394. No gene is listed for this step.
Step 10: 1,2-Dihydroxy-5-(methylthio)pent-1-en-3-one => 4-Methylthio-2-oxobutanoic acid. 1,2-Dihydroxy-5-(methylthio)pent-1-en-3-one + Oxygen <=> 4-Methylthio-2-oxobutanoic acid + Formate (R07364, EC 1.13.11.54). Catalysed by 1,2-dihydroxy-3-keto-5-methylthiopentene dioxygenase: Adi1 (113501730).
Step 11: 4-Methylthio-2-oxobutanoic acid => L-Methionine. 4-Methylthio-2-oxobutanoic acid + L-Glutamate <=> L-Methionine + 2-Oxoglutarate (R07396, EC 2.6.1.5). Catalysed by tyrosine aminotransferase: Tat (113493335), 113493336.

[Further reactions]
- L-Cystathionine => L-Homocysteine. L-Cystathionine + H2O <=> L-Homocysteine + Ammonia + Pyruvate (R01286, EC 4.4.1.13). Catalysed by kynurenine---oxoglutarate transaminase / cysteine-S-conjugate beta-lyase / glutamine---phenylpyruvate transaminase: 113494547, 113494548.
- L-Cystathionine <=> L-Cysteine. L-Cystathionine + H2O <=> L-Cysteine + Ammonia + 2-Oxobutanoate (R01001, EC 4.4.1.1). Catalysed by cystathionine gamma-lyase: 113501889, 113502162, 113502163, 113502164.
- O-Acetyl-L-serine + Hydrogen sulfide => L-Cysteine. O-Acetyl-L-serine + Hydrogen sulfide <=> L-Cysteine + Acetate (R00897, EC 2.5.1.47). Catalysed by cysteine synthase: 113497034.
- S-Adenosyl-L-methionine => S-Adenosyl-L-homocysteine. S-Adenosyl-L-methionine + Glycine <=> S-Adenosyl-L-homocysteine + Sarcosine (R00367, EC 2.1.1.20). Catalysed by glycine N-methyltransferase: 113506686, 113508201.
- S-Adenosylmethioninamine => 5'-Methylthioadenosine. S-Adenosylmethioninamine + Spermidine <=> 5'-Methylthioadenosine + Spermine (R02869, EC 2.5.1.22). Catalysed by spermine synthase: Sms (113502268).
- 1,2-Dihydroxy-5-(methylthio)pent-1-en-3-one => 3-(Methylthio)propanoate. 1,2-Dihydroxy-5-(methylthio)pent-1-en-3-one + Oxygen <=> 3-(Methylthio)propanoate + Formate + CO (R07363, EC 1.13.11.53). Catalysed by 1,2-dihydroxy-3-keto-5-methylthiopentene dioxygenase: Adi1.
- L-Homocysteine => L-Methionine. S-Methyl-L-methionine + L-Homocysteine <=> 2 L-Methionine (R11063, EC 2.1.1.10). Catalysed by homocysteine S-methyltransferase: 113501183.
- 2-Oxobutanoate <=> (S)-2-Aminobutanoate. (S)-2-Aminobutanoate + 2-Oxoglutarate <=> 2-Oxobutanoate + L-Glutamate (R10991, EC 2.6.1.42). Catalysed by branched-chain amino acid aminotransferase: Bcat (113508289).
- (S)-2-Aminobutanoate => gamma-L-Glutamyl-L-2-aminobutyrate. ATP + L-Glutamate + (S)-2-Aminobutanoate <=> ADP + Orthophosphate + gamma-L-Glutamyl-L-2-aminobutyrate (R10993, EC 6.3.2.2). Catalysed by glutamate---cysteine ligase catalytic subunit: Gclc (113492726); glutamate---cysteine ligase regulatory subunit: Gclm (113494198).
- gamma-L-Glutamyl-L-2-aminobutyrate => Ophthalmate. ATP + gamma-L-Glutamyl-L-2-aminobutyrate + Glycine <=> ADP + Orthophosphate + Ophthalmate (R10994, EC 6.3.2.3). Catalysed by glutathione synthase: 113494305.
- 2-Oxobutanoate <=> (S)-2-Aminobutanoate. L-Alanine + 2-Oxobutanoate <=> Pyruvate + (S)-2-Aminobutanoate (R10992, EC 2.6.1.44). Catalysed by alanine-glyoxylate transaminase / (R)-3-amino-2-methylpropionate-pyruvate transaminase: 113498037.
- L-Cysteine <=> Pyruvate. L-Cysteine + H2O <=> Hydrogen sulfide + Pyruvate + Ammonia (R00782, EC 4.4.1.1, 4.4.1.13). Catalysed by kynurenine---oxoglutarate transaminase / cysteine-S-conjugate beta-lyase / glutamine---phenylpyruvate transaminase: 113494547, 113494548; cystathionine gamma-lyase: 113501889, 113502162, 113502163, 113502164.
- L-Cysteine => 3-Sulfino-L-alanine. L-Cysteine + Oxygen <=> 3-Sulfino-L-alanine (R00893, EC 1.13.11.20). Catalysed by cysteine dioxygenase: 113500011.
- 3-Sulfino-L-alanine => 3-Sulfinylpyruvate. 3-Sulfino-L-alanine + 2-Oxoglutarate <=> 3-Sulfinylpyruvate + L-Glutamate (R02619, EC 2.6.1.1). Catalysed by aspartate aminotransferase, cytoplasmic: Got1 (113492937); aspartate aminotransferase, mitochondrial: Got2 (113493187).
- Mercaptopyruvate => 3-Mercaptolactate. 3-Mercaptolactate + NAD+ <=> Mercaptopyruvate + NADH + H+ (R03104, EC 1.1.1.27). Catalysed by L-lactate dehydrogenase: 113506947, 113506948.
- L-Cysteine <=> Mercaptopyruvate. L-Cysteine + 2-Oxoglutarate <=> Mercaptopyruvate + Glutamate (R00896, EC 2.6.1.1). Catalysed by aspartate aminotransferase, cytoplasmic: Got1; aspartate aminotransferase, mitochondrial: Got2.
- L-Cysteate <=> 3-Sulfopyruvate. L-Cysteate + 2-Oxoglutarate <=> 3-Sulfopyruvate + L-Glutamate (R02433, EC 2.6.1.1). Catalysed by aspartate aminotransferase, cytoplasmic: Got1; aspartate aminotransferase, mitochondrial: Got2.
- L-Cystine => Thiocysteine. L-Cystine + H2O <=> Pyruvate + Ammonia + Thiocysteine (R02408, EC 4.4.1.1, 4.4.1.13). Catalysed by kynurenine---oxoglutarate transaminase / cysteine-S-conjugate beta-lyase / glutamine---phenylpyruvate transaminase: 113494547, 113494548; cystathionine gamma-lyase: 113501889, 113502162, 113502163, 113502164.
- O-Phospho-L-serine <=> 3-Phosphonooxypyruvate. O-Phospho-L-serine + 2-Oxoglutarate <=> 3-Phosphonooxypyruvate + L-Glutamate (R04173, EC 2.6.1.52). Catalysed by phosphoserine aminotransferase: Psat1 (113500574).
- 3-Phosphonooxypyruvate <=> 3-Phospho-D-glycerate. 3-Phospho-D-glycerate + NAD+ <=> 3-Phosphonooxypyruvate + NADH + H+ (R01513, EC 1.1.1.95). Catalysed by D-3-phosphoglycerate dehydrogenase / 2-oxoglutarate reductase: 113496177.
- O-Phospho-L-serine => L-Cysteine. O-Phospho-L-serine + Hydrogen sulfide <=> L-Cysteine + Orthophosphate (R07274, EC 2.5.1.47). Catalysed by cysteine synthase: 113497034.
- (2R)-3-Sulfolactate <=> 3-Sulfopyruvate. (2R)-3-Sulfolactate + NAD+ <=> 3-Sulfopyruvate + NADH + H+ (R07136, EC 1.1.1.37). Catalysed by malate dehydrogenase: 113496354, Mdh1 (113497832); malate dehydrogenase: Mdh2 (113495992), 113498894, 113507632, 113508456, 113508457.

[Compounds on the reference map, across all species]
S-Adenosyl-L-methionine; S-Adenosyl-L-homocysteine; Pyruvate; L-Alanine; L-Aspartate; Glutathione; Sulfate; L-Serine; L-Methionine; Sulfite; L-Cysteine; 2-Oxobutanoate; L-Homocysteine; 5'-Methylthioadenosine; 3-Phospho-D-glycerate; L-Homoserine; Hydrogen sulfide; Methanethiol; L-Aspartate 4-semialdehyde; L-Cystine; L-Cysteate; 3-Sulfino-L-alanine; D-Cysteine; Mercaptopyruvate; O-Acetyl-L-serine; O-Phospho-L-serine; O-Acetyl-L-homoserine; O-Succinyl-L-homoserine; S-Adenosylmethioninamine; 4-Methylthio-2-oxobutanoic acid; 1-Aminocyclopropane-1-carboxylate; L-Homocystine; Thiocysteine; Dehydroalanine; L-Cystathionine; (S)-2-Aminobutanoate; L-Methionine S-oxide; 4-Phospho-L-aspartate; 5-Methylthio-D-ribose; N-Formylmethionine; 3-Phosphonooxypyruvate; S-Inosyl-L-homocysteine; S-Ribosyl-L-homocysteine; S-Methyl-5-thio-D-ribose 1-phosphate; S-Methyl-5-thio-D-ribulose 1-phosphate; Nicotianamine; Aminoacyl-L-methionine; S-Glutathionyl-L-cysteine; 3-Sulfinylpyruvate; 3-Sulfopyruvate; 3-Mercaptolactate; S-Sulfo-L-cysteine; Ethylene; 3-(Methylthio)propanoate; Sulfur dioxide; 1-Deoxy-D-xylulose 5-phosphate; HSO3-; (S)-3-Sulfolactate; (2R)-3-Sulfolactate; 1,2-Dihydroxy-5-(methylthio)pent-1-en-3-one; 2,3-Diketo-5-methylthiopentyl-1-phosphate; 2-Hydroxy-3-keto-5-methylthiopentenyl-1-phosphate; N-Acyl-L-homoserine lactone; 5'-S-Methyl-5'-thioinosine; gamma-L-Glutamyl-L-2-aminobutyrate; Ophthalmate; S-Methyl-1-thio-D-xylulose 5-phosphate

[Modules complete in this genome]
- Methionine degradation (M00035)
- Cysteine biosynthesis, homocysteine + serine => cysteine (M00338)

[Related pathways]
- Glycolysis / Gluconeogenesis; Alanine, aspartate and glutamate metabolism; Glycine, serine and threonine metabolism; Valine, leucine and isoleucine biosynthesis; Taurine and hypotaurine metabolism; Glutathione metabolism; Pyruvate metabolism; Propanoate metabolism; Pantothenate and CoA biosynthesis; Terpenoid backbone biosynthesis; Sulfur metabolism
